Cell wall organisation > sporopollenin > biosynthesis > hydroxyalkyl alpha-pyrone synthase
Sorghum bicolor, MapMan bin assignment (PLAZA 5.0)

Identifier: 21.8.1.5
Parent bin: Cell wall organisation > sporopollenin > biosynthesis

Genes assigned to this bin (2):
- LOC8057334 (type III polyketide synthase B)
- LOC8067132 (type III polyketide synthase A)
